Linoleic acid metabolism - Cricetulus griseus (Chinese hamster)
KEGG pathway cge00591
Organism: Cricetulus griseus (Chinese hamster) (Eukaryotes > Animals > Mammals > Rodents)
Projected from a reference pathway through KEGG orthologs, so not all of it need apply to this organism.
Class: Metabolism > Lipid metabolism

Reactions
Phosphatidylcholine => Linoleate. Phosphatidylcholine + H2O <=> 1-Acyl-sn-glycero-3-phosphocholine + Linoleate (R07064, EC 3.1.1.4). Catalysed by secretory phospholipase A2: 100752205, Pla2g2e (100753835), Pla2g2a (100754136), Pla2g5 (100754426), Pla2g2d (100754712), Pla2g2f (100755005), Pla2g10 (100756208), Pla2g2c (100756754), Pla2g12b (100758369), Pla2g3 (100761489), 100763432, 100764593, 100765177, 100765466, 100765755, 100766341, Pla2g12a (100767324), 113833875, 113835677; phospholipase B1, membrane-associated: Plb1 (100761810); cytosolic phospholipase A2: Pla2g4a (100750927), Pla2g4c (100754559), Pla2g4f (100770605), Pla2g4e (100770894), Pla2g4b (100771756), Pla2g4d (103158591); calcium-independent phospholipase A2: Pla2g6 (100751421); HRAS-like suppressor 3: 100768312.
Linoleate => 9(10)-EpOME. Linoleate + Oxygen + NADPH + H+ <=> 9(10)-EpOME + NADP+ + H2O (R07055, EC 1.14.14.1, 1.14.14.-). Catalysed by cytochrome P450 family 1 subfamily A2: 100755851; cytochrome P450 family 2 subfamily C: 100751491, 100751762, 100751778, 100752064, 100752358, 100753681, 100754177, 100754462, 100756757, 100757240, 100757723, 100772776, 100773851, 113830663, 113834830; cytochrome P450 family 2 subfamily E1: 100765891; cytochrome P450 family 2 subfamily J: 100764171, 100764471, 100764768, 100765057; cytochrome P450 family 3 subfamily A: 100766524, 100767391, 100773059, 100773351.
Linoleate => 12(13)-EpOME. Linoleate + Oxygen + NADPH + H+ <=> 12(13)-EpOME + NADP+ + H2O (R07056, EC 1.14.14.1, 1.14.14.-). Catalysed by cytochrome P450 family 1 subfamily A2: 100755851; cytochrome P450 family 2 subfamily C: 100751491, 100751762, 100751778, 100752064, 100752358, 100753681, 100754177, 100754462, 100756757, 100757240, 100757723, 100772776, 100773851, 113830663, 113834830; cytochrome P450 family 2 subfamily E1: 100765891; cytochrome P450 family 2 subfamily J: 100764171, 100764471, 100764768, 100765057; cytochrome P450 family 3 subfamily A: 100766524, 100767391, 100773059, 100773351.
